EMBL GEMs Albimonas pacifica CGMCC 1 11030: Pentose phosphate pathway
Organism: Albimonas pacifica CGMCC 1 11030
11 reactions and 9 genes.
The model file names no subsystems; reactions are grouped by the subsystem or pathway that their identifiers have in BiGG, VMH, KEGG or MetaCyc, so a group may be only a fragment of its pathway.

reaction | equation | compartment | EC | gene rule | PMID
G6PDH2r: Glucose 6-phosphate dehydrogenase | D-Glucose 6-phosphate + Nicotinamide adenine dinucleotide phosphate ⇌ 6-phospho-D-glucono-1,5-lactone + H+ + Nicotinamide adenine dinucleotide phosphate - reduced | cytosol | 1.1.1.49 | WP_092860758.1 | -
PGL: 6-phosphogluconolactonase | 6-phospho-D-glucono-1,5-lactone + H2O → 6-Phospho-D-gluconate + H+ | cytosol | 3.1.1.31 | WP_092860865.1 | -
EDD: 6-phosphogluconate dehydratase | 6-Phospho-D-gluconate → 2-Dehydro-3-deoxy-D-gluconate 6-phosphate + H2O | cytosol | 4.2.1.12 | WP_092860760.1 | -
EDA: 2-dehydro-3-deoxy-phosphogluconate aldolase | 2-Dehydro-3-deoxy-D-gluconate 6-phosphate → Glyceraldehyde 3-phosphate + Pyruvate | cytosol | 4.1.2.55 | WP_092860762.1 | -
TALA: Transaldolase | Glyceraldehyde 3-phosphate + Sedoheptulose 7-phosphate ⇌ D-Erythrose 4-phosphate + D-Fructose 6-phosphate | cytosol | 2.2.1.2 | WP_092859545.1 | -
TKT2: Transketolase | D-Erythrose 4-phosphate + D-Xylulose 5-phosphate ⇌ D-Fructose 6-phosphate + Glyceraldehyde 3-phosphate | cytosol | 2.2.1.1 | WP_092860622.1 | -
TKT1: Transketolase | Alpha-D-Ribose 5-phosphate + D-Xylulose 5-phosphate ⇌ Glyceraldehyde 3-phosphate + Sedoheptulose 7-phosphate | cytosol | 2.2.1.1 | WP_092860622.1 | -
G6PI: Glucose 6 phosphate isomerase | D-Glucose 6-phosphate ⇌ Beta D glucose 6 phosphate | cytosol | 5.3.1.9 | WP_092863852.1 | -
G6PBDH: Beta-D-Glucose-6-phosphate NADP+ 1-oxoreductase | Nicotinamide adenine dinucleotide phosphate + Beta D glucose 6 phosphate → 6-phospho-D-glucono-1,5-lactone + H+ + Nicotinamide adenine dinucleotide phosphate - reduced | cytosol | 1.1.1.49 | WP_092860758.1 | -
RPI: Ribose-5-phosphate isomerase | Alpha-D-Ribose 5-phosphate ⇌ D-Ribulose 5-phosphate | cytosol | 5.3.1.6 | WP_092860032.1 | -
RPE: Ribulose 5-phosphate 3-epimerase | D-Ribulose 5-phosphate ⇌ D-Xylulose 5-phosphate | cytosol | 5.1.3.1 | WP_092859962.1 | -

Genes: WP_092860762.1, WP_092860760.1, WP_092860758.1, WP_092863852.1, WP_092860865.1, WP_092859962.1, WP_092860032.1, WP_092859545.1, WP_092860622.1